Organism: Desulfosalsimonas propionicica. Proteins placed by automatic annotation (unreviewed entries).

Sub-pathway: (S)-dihydroorotate from bicarbonate
Step 1 of 3: carbamoyl-phosphate synthase (glutamine-hydrolyzing) (EC 6.3.5.5); glutaminase (EC 3.5.1.2). Genes: carA (HNR65_000684, A0A7W0C755)
  hydrogencarbonate + L-glutamine + 2 ATP + H2O = carbamoyl phosphate + L-glutamate + 2 ADP + phosphate + 2 H(+) [RHEA:18633]
  L-glutamine + H2O = L-glutamate + NH4(+) [RHEA:15889]
Step 1 of 3: carbamoyl-phosphate synthase (glutamine-hydrolyzing) (EC 6.3.5.5); carbamoyl-phosphate synthase (ammonia) (EC 6.3.4.16). Genes: carB (HNR65_000685, A0A7W0C722), carB (HNR65_002920, A0A7W0CB94)
  hydrogencarbonate + L-glutamine + 2 ATP + H2O = carbamoyl phosphate + L-glutamate + 2 ADP + phosphate + 2 H(+) [RHEA:18633]
  hydrogencarbonate + NH4(+) + 2 ATP = carbamoyl phosphate + 2 ADP + phosphate + 2 H(+) [RHEA:18029]
Step 2 of 3: aspartate carbamoyltransferase (EC 2.1.3.2). Genes: pyrB (HNR65_000733, A0A7W0HJP6)
  carbamoyl phosphate + L-aspartate = N-carbamoyl-L-aspartate + phosphate + H(+) [RHEA:20013]
Step 3 of 3: dihydroorotase (EC 3.5.2.3). Genes: pyrC (HNR65_000734, A0A7W0HJU9)
  (S)-dihydroorotate + H2O = N-carbamoyl-L-aspartate + H(+) [RHEA:24296]

Sub-pathway: UMP from orotate
Step 1 of 2: orotate phosphoribosyltransferase (EC 2.4.2.10). Genes: pyrE (HNR65_000404, A0A7W0HJE3)
  orotidine 5'-phosphate + diphosphate = orotate + 5-phospho-alpha-D-ribose 1-diphosphate [RHEA:10380]
Step 2 of 2: orotidine-5'-phosphate decarboxylase (EC 4.1.1.23). Genes: pyrF (HNR65_000350, A0A7W0C6J5)
  orotidine 5'-phosphate + H(+) = UMP + CO2 [RHEA:11596]

Not placed at a step:
Member. Genes: pyrD (HNR65_002818, A0A7W0HLY1)
  (S)-dihydroorotate + A = orotate + AH2 [RHEA:18073]

Pathway: UMP biosynthesis via de novo pathway (pyrimidine metabolism) in Desulfosalsimonas propionicica.
